EIF5A hypusination in Daphnia magna

Class: Protein modification. Proteins placed by automatic annotation (unreviewed entries).

Member: deoxyhypusine monooxygenase (EC 1.14.99.29). Genes: APZ42_029509 (A0A164PMU1)
  [eIF5A protein]-deoxyhypusine + AH2 + O2 = [eIF5A protein]-hypusine + A + H2O [RHEA:14101]
